Phytohormone action > abscisic acid > perception and signalling > receptor activities > cytoplasm-localized receptor complex > regulatory phosphatase component
Lonicera japonica, MapMan bin assignment (PLAZA 5.0)

Identifier: 11.1.2.1.1.2
Parent bin: Phytohormone action > abscisic acid > perception and signalling > receptor activities > cytoplasm-localized receptor complex

Genes assigned to this bin (3):
- Lj9A521T33
- Lj7A680T76
- Lj8C523G15
